UMP biosynthesis via salvage pathway in Albidovulum inexpectatum

Class: Pyrimidine metabolism. Proteins placed by automatic annotation (unreviewed entries).

Sub-pathway: UMP from uracil
Step 1 of 1: uracil phosphoribosyltransferase (EC 2.4.2.9). Genes: upp (LV82_01056, A0A2S5JK35)
  UMP + diphosphate = 5-phospho-alpha-D-ribose 1-diphosphate + uracil [RHEA:13017]
